RNA biosynthesis > transcriptional regulation > transcription factor (OFP)
Lactuca sativa, MapMan bin assignment (PLAZA 5.0)

Identifier: 15.5.35
Parent bin: RNA biosynthesis > transcriptional regulation

Genes assigned to this bin (17):
- Lsat_1_v5_gn_1_111900
- Lsat_1_v5_gn_2_105761
- Lsat_1_v5_gn_2_105781
- Lsat_1_v5_gn_2_55181
- Lsat_1_v5_gn_3_78360
- Lsat_1_v5_gn_5_102560
- Lsat_1_v5_gn_5_150201
- Lsat_1_v5_gn_5_184400
- Lsat_1_v5_gn_5_29061
- Lsat_1_v5_gn_6_35220
- Lsat_1_v5_gn_7_25381
- Lsat_1_v5_gn_7_40800
- Lsat_1_v5_gn_8_108861
- Lsat_1_v5_gn_8_3980
- Lsat_1_v5_gn_8_94901
- Lsat_1_v5_gn_9_14101
- Lsat_1_v5_gn_9_47200
